MapMan bin: Vesicle trafficking > post-Golgi trafficking > target membrane fusion > membrane fusion complexes > Qb-type SNARE components > GOS-group component
Species: Triticum aestivum
Database: MapMan bin assignment (PLAZA 5.0)
Identifier: 22.3.5.1.2.3
Parent bin: Vesicle trafficking > post-Golgi trafficking > target membrane fusion > membrane fusion complexes > Qb-type SNARE components

Genes assigned to this bin (4):
LOC123103881, LOC123112106, LOC123132017, LOC123136004
